A KEGG organism pathway
Organism: Staphylococcus lloydii (Prokaryotes > Bacteria > Bacilli > Staphylococcus)
Projected from a reference pathway through KEGG orthologs, so not all of it need apply to this organism.

Reactions
  Phosphatidate => CDP-diacylglycerol. CTP + Phosphatidate <=> Diphosphate + CDP-diacylglycerol (R01799, EC 2.7.7.41). Catalysed by phosphatidate cytidylyltransferase: ISP08_07810.
  1,2-Diacyl-sn-glycerol => Phosphatidate. ATP + 1,2-Diacyl-sn-glycerol <=> ADP + Phosphatidate (R02240, EC 2.7.1.107). Catalysed by diacylglycerol kinase (ATP): ISP08_04660.
  sn-Glycero-3-phosphocholine => sn-Glycerol 3-phosphate + Choline. sn-Glycero-3-phosphocholine + H2O <=> Choline + sn-Glycerol 3-phosphate (R01030, EC 3.1.4.46). Catalysed by glycerophosphoryl diester phosphodiesterase: ISP08_01110, ISP08_05665, ISP08_08405.
  sn-Glycerol 3-phosphate <=> Glycerone phosphate. sn-Glycerol 3-phosphate + NAD+ <=> Glycerone phosphate + NADH + H+ (R00842, EC 1.1.1.94). Catalysed by glycerol-3-phosphate dehydrogenase (NAD(P)+): ISP08_06815.
  1-Acyl-sn-glycerol 3-phosphate => Phosphatidate. Phosphatidate + CoA <=> 1-Acyl-sn-glycerol 3-phosphate + Acyl-CoA (R02241, EC 2.3.1.51). Catalysed by 1-acyl-sn-glycerol-3-phosphate acyltransferase: ISP08_05635.
  sn-Glycerol 1-phosphate => Heptaprenylglyceryl phosphate. sn-Glycerol 1-phosphate + all-trans-Heptaprenyl diphosphate <=> Heptaprenylglyceryl phosphate + Diphosphate (R12699, EC 2.5.1.-). Catalysed by heptaprenylglyceryl phosphate synthase: ISP08_04625.
  Heptaprenylglycerol => Diacetylheptaprenylglycerol. Heptaprenylglycerol + 2 Acetyl-CoA <=> Diacetylheptaprenylglycerol + 2 CoA (R12701, EC 2.3.1.-). Catalysed by heptaprenylglycerol acetyltransferase: ISP08_09965.
  sn-Glycerol 3-phosphate <=> Glycerone phosphate. sn-Glycerol 3-phosphate + NADP+ <=> Glycerone phosphate + NADPH + H+ (R00844, EC 1.1.1.94). Catalysed by glycerol-3-phosphate dehydrogenase (NAD(P)+): ISP08_06815.
  sn-Glycerol 3-phosphate <=> Glycerone phosphate. sn-Glycerol 3-phosphate + FAD <=> Glycerone phosphate + FADH2 (R00848, EC 1.1.5.3). Catalysed by glycerol-3-phosphate dehydrogenase: ISP08_07600.
  sn-Glycerol 3-phosphate => CDP-glycerol. CTP + sn-Glycerol 3-phosphate <=> Diphosphate + CDP-glycerol (R00856, EC 2.7.7.39). Catalysed by glycerol-3-phosphate cytidylyltransferase: tagD (ISP08_10505).
  sn-Glycerol 3-phosphate => 1-Acyl-sn-glycerol 3-phosphate. Acyl phosphate + sn-Glycerol 3-phosphate <=> 1-Acyl-sn-glycerol 3-phosphate + Orthophosphate (R12241, EC 2.3.1.275). Catalysed by acyl phosphate:glycerol-3-phosphate acyltransferase: plsY (ISP08_07365).
  sn-Glycero-3-phosphoethanolamine => Ethanolamine + sn-Glycerol 3-phosphate. sn-Glycero-3-phosphoethanolamine + H2O <=> Ethanolamine + sn-Glycerol 3-phosphate (R01470, EC 3.1.4.46). Catalysed by glycerophosphoryl diester phosphodiesterase: ISP08_01110, ISP08_05665, ISP08_08405.
  CDP-diacylglycerol => Phosphatidylglycerophosphate. CDP-diacylglycerol + sn-Glycerol 3-phosphate <=> CMP + Phosphatidylglycerophosphate (R01801, EC 2.7.8.5). Catalysed by CDP-diacylglycerol---glycerol-3-phosphate 3-phosphatidyltransferase: pgsA (ISP08_07690).
  Phosphatidylglycerophosphate => Phosphatidylglycerol. Phosphatidylglycerophosphate + H2O <=> Phosphatidylglycerol + Orthophosphate (R02029, EC 3.1.3.27). Catalysed by phosphatidylglycerophosphatase: ISP08_06245.
  Phosphatidylglycerol => Cardiolipin. 2 Phosphatidylglycerol <=> Cardiolipin + Glycerol (R07390, EC 2.7.8.-). Catalysed by cardiolipin synthase A/B: cls (ISP08_01780), cls (ISP08_04190).

Other genes on the map
  ISP08_05460: alpha/beta hydrolase [K01048; EC 3.1.1.5]

This pathway is Glycerophospholipid metabolism - Staphylococcus lloydii.
KEGG pathway sllo00564
Class: Metabolism > Lipid metabolism
